MapMan bin: DNA damage response > homologous recombination repair (HR) > DNA resection MRE11-RAD50-NBS1 (MRN) complex
Species: Oropetium thomaeum
Database: MapMan bin assignment (PLAZA 5.0)
Identifier: 14.3.3
Parent bin: DNA damage response > homologous recombination repair (HR)
Child terms with annotated genes: DNA damage response > homologous recombination repair (HR) > DNA resection MRE11-RAD50-NBS1 (MRN) complex > component MRE11 (1); DNA damage response > homologous recombination repair (HR) > DNA resection MRE11-RAD50-NBS1 (MRN) complex > component RAD50 (1); DNA damage response > homologous recombination repair (HR) > DNA resection MRE11-RAD50-NBS1 (MRN) complex > component NBS1 (3)

DNA damage response > homologous recombination repair (HR) > DNA resection MRE11-RAD50-NBS1 (MRN) complex > component MRE11 (1):
Ot_Chr6_g01810

DNA damage response > homologous recombination repair (HR) > DNA resection MRE11-RAD50-NBS1 (MRN) complex > component RAD50 (1):
Ot_Chr1_g11223

DNA damage response > homologous recombination repair (HR) > DNA resection MRE11-RAD50-NBS1 (MRN) complex > component NBS1 (3):
Ot_Chr1_gn30590, Ot_Chr2_gn32326, Ot_Chr2_gn32328
